Pathway: Vancomycin resistance - Flavobacterium sangjuense
KEGG pathway fsn01502
Organism: Flavobacterium sangjuense (Prokaryotes > Bacteria > Bacteroidota > Flavobacterium)
Projected from a reference pathway through KEGG orthologs, so not all of it need apply to this organism.
Class: Human Diseases > Drug resistance: antimicrobial

Genes
- ddpX (GS03_01743): D-alanyl-D-alanine dipeptidase [K08641; EC 3.4.13.22]
- ddlB (GS03_01995): D-alanine--D-alanine ligase B [K01921; EC 6.3.2.4]
- GS03_00422: Alanine racemase [K01798; EC 5.1.1.1, 6.3.2.10]
- murF (GS03_01106): UDP-N-acetylmuramoyl-tripeptide--D-alanyl-D-alanine ligase [K01929; EC 6.3.2.10]
- mraY (GS03_00204): Phospho-N-acetylmuramoyl-pentapeptide-transferase [K01000; EC 2.7.8.13]
- murG_1 (GS03_00201): UDP-N-acetylglucosamine--N-acetylmuramyl-(pentapeptide) pyrophosphoryl-undecaprenol N-acetylglucosamine transferase [K02563; EC 2.4.1.227]
